Synthesis and degradation of ketone bodies in Encephalitozoon hellem (strain ATCC 50504)
Subsystem of Path2Models BMID000000142102, a genome-scale metabolic model of Encephalitozoon hellem (strain ATCC 50504). It holds 1 reaction and 1 gene.
The model assigns no subsystems; reactions are grouped by the KEGG pathway of their KEGG reaction, so a group may be only a fragment of its pathway. Arrows are two-way because the pipeline did not curate directions.

reaction | equation | compartment | EC | gene rule | PMID
MNXR2982_i: acetyl-CoA:acetoacetyl-CoA C-acetyltransferase (thioester-hydrolysing, carboxymethyl-forming) | H(+) + CoA + (3S)-3-hydroxy-3-methylglutaryl-CoA(5-) <-> acetoacetyl-CoA(4-) + H2O + acetyl-CoA(4-) | intracellular | 2.3.3.10, 4.1.3.5 | EHEL_100510 | -